Pathway: Pentose and glucuronate interconversions - Neisseria meningitidis M01-240355 (serogroup B)
KEGG pathway nms00040
Organism: Neisseria meningitidis M01-240355 (serogroup B) (Prokaryotes > Bacteria > Betaproteobacteria > Neisseria)
Genes are placed on KEGG's reference pathway by orthology. The organism may not use every step.
Class: Metabolism > Carbohydrate metabolism

Reactions:
* D-Glucose 1-phosphate => UDP-glucose. UTP + D-Glucose 1-phosphate <=> Diphosphate + UDP-glucose (R00289, EC 2.7.7.9). Catalysed by UTP--glucose-1-phosphate uridylyltransferase: galU (NMBM01240355_0639).
* D-Ribulose 5-phosphate <=> D-Xylulose 5-phosphate (R01529, EC 5.1.3.1). Catalysed by ribulose-phosphate 3-epimerase: rpe (NMBM01240355_1163).
